# RNA processing > organelle machinery > pre-mRNA splicing > plastidial RNA splicing

Organism: Quercus lobata
Source: MapMan bin assignment (PLAZA 5.0)

RNA processing > organelle machinery > pre-mRNA splicing > plastidial RNA splicing > group-II intron splicing (12):
LOC115975773, LOC115968448, QL03p059273, CAF1, QL02p051027, WTF1, LOC115971781, EMB25, LOC115985678, QL12p016545, EMB1138, LOC115953132

RNA processing > organelle machinery > pre-mRNA splicing > plastidial RNA splicing > splicing factor (CFM2) (2):
- LOC115973026 (CRM-domain containing factor CFM2, chloroplastic-like)
- LOC115976730 (CRM-domain containing factor CFM2, chloroplastic-like)

RNA processing > organelle machinery > pre-mRNA splicing > plastidial RNA splicing > splicing factor (CFM3) (1):
CFM3A

RNA processing > organelle machinery > pre-mRNA splicing > plastidial RNA splicing > splicing factor (OTP51) (2):
QL11p038542, OTP51

RNA processing > organelle machinery > pre-mRNA splicing > plastidial RNA splicing > splicing factor (OTP70) (1):
OTP70

RNA processing > organelle machinery > pre-mRNA splicing > plastidial RNA splicing > splicing factor (HPE1) (1):
LOC115982746

Identifier: 16.11.4.1
Parent bin: RNA processing > organelle machinery > pre-mRNA splicing
Child terms with annotated genes: RNA processing > organelle machinery > pre-mRNA splicing > plastidial RNA splicing > group-II intron splicing (12); RNA processing > organelle machinery > pre-mRNA splicing > plastidial RNA splicing > splicing factor (CFM2) (2); RNA processing > organelle machinery > pre-mRNA splicing > plastidial RNA splicing > splicing factor (CFM3) (1); RNA processing > organelle machinery > pre-mRNA splicing > plastidial RNA splicing > splicing factor (OTP51) (2); RNA processing > organelle machinery > pre-mRNA splicing > plastidial RNA splicing > splicing factor (OTP70) (1); RNA processing > organelle machinery > pre-mRNA splicing > plastidial RNA splicing > splicing factor (HPE1) (1)
